Threonine biosynthesis in Pseudarthrobacter chlorophenolicus A6

Genome GCF_000022025.1 (Actinomycetota); 2 of 3 orthologous groups present.

- ThrB, Homoserine kinase (COG0083; EC 2.7.1.39): ACHL_RS11895 (WP_015937531.1, 324 aa)
- ThrC, Threonine synthase (COG0498; EC 4.2.3.1): ACHL_RS11900 (WP_015937532.1, 368 aa)
Not found in this genome: SrkA (COG2334)
